Organism: Halovibrio variabilis. Proteins placed by automatic annotation (unreviewed entries).

Sub-pathway: phosphatidylglycerol from CDP-diacylglycerol
Step 2 of 2: phosphatidylglycerophosphatase (EC 3.1.3.27). Genes: HVA01_08870 (A0A511UMI2), pgpA (HVA01_30990, A0A511UVB1)
  a 1,2-diacyl-sn-glycero-3-phospho-(1'-sn-glycero-3'-phosphate) + H2O = a 1,2-diacyl-sn-glycero-3-phospho-(1'-sn-glycerol) + phosphate [RHEA:33751]

Pathway: phosphatidylglycerol biosynthesis (phospholipid metabolism) in Halovibrio variabilis.
